Cell cycle organisation > mitosis and meiosis > meiotic recombination > meiotic crossover > FIGL1-FLIP meiotic crossover regulator complex
Erigeron canadensis, MapMan bin assignment (PLAZA 5.0)

Identifier: 13.3.5.5.5
Parent bin: Cell cycle organisation > mitosis and meiosis > meiotic recombination > meiotic crossover
Child terms with annotated genes: Cell cycle organisation > mitosis and meiosis > meiotic recombination > meiotic crossover > FIGL1-FLIP meiotic crossover regulator complex > ATPase component FIGL1 (2); Cell cycle organisation > mitosis and meiosis > meiotic recombination > meiotic crossover > FIGL1-FLIP meiotic crossover regulator complex > component FLIP (1)

Cell cycle organisation > mitosis and meiosis > meiotic recombination > meiotic crossover > FIGL1-FLIP meiotic crossover regulator complex > ATPase component FIGL1 (2):
ECA238G3602 ECA246G3288

Cell cycle organisation > mitosis and meiosis > meiotic recombination > meiotic crossover > FIGL1-FLIP meiotic crossover regulator complex > component FLIP (1):
ECA233G5226
